Coenzyme F420 biosynthesis in Noviherbaspirillum sedimenti

Class: Cofactor biosynthesis. Proteins placed by automatic annotation (unreviewed entries).

Member: 3-phospho-D-glycerate guanylyltransferase (EC 2.7.7.106). Genes: cofC (D3878_17075, A0A3A3G3L2)
  (2R)-3-phosphoglycerate + GTP + H(+) = 3-[(R)-glyceryl]-diphospho-5'-guanosine + diphosphate [RHEA:63440]
